Organism: Homo sapiens

Predicted complexes listed under this subunit:
1. RABGAP1L, [this subunit] [hu.MAP2]
2. RABGAP1L, [this subunit] [hu.MAP2]

Subunit: PXDC1